Organism: Caproicibacter fermentans. Proteins placed by automatic annotation (unreviewed entries).

Other members. Genes: nifD_1 (CAFE_19130, A0A6N8I045)

Pathway: Fe-Mo cofactor biosynthesis (cofactor biosynthesis) in Caproicibacter fermentans.
